L-tyrosine biosynthesis in Streptomyces qinglanensis

Class: Amino-acid biosynthesis. Proteins placed by automatic annotation (unreviewed entries).

Sub-pathway: (4-hydroxyphenyl)pyruvate from prephenate (NAD(+) route)
Step 1 of 1: prephenate dehydrogenase (EC 1.3.1.12). Genes: SAMN05421870_105345 (A0A1H9T5E9)
  prephenate + NAD(+) = 3-(4-hydroxyphenyl)pyruvate + CO2 + NADH [RHEA:13869]
